A KEGG organism pathway
Organism: Brevibacillus sedimenti (Prokaryotes > Bacteria > Bacilli > Brevibacillus)
Projected from a reference pathway through KEGG orthologs, so not all of it need apply to this organism.
Only part of this genome's gene assignments is listed here.

[Interactions and regulation (reference wiring, genes placed by orthology)]
  IRT44_00845 [acrA] group (IRT44_00845 [acrA], IRT44_02740 [acrA], IRT44_04460 [acrA], IRT44_10435 [acrA], IRT44_14700 [acrA]) binds IRT44_00850 [acrB] group (IRT44_00850 [acrB], IRT44_02735 [acrB], IRT44_04455 [acrB], IRT44_14705 [acrB]).

[Genes]
  cwlD (IRT44_06480): N-acetylmuramoyl-L-alanine amidase CwlD [K01448; EC 3.5.1.28]
  IRT44_07245: N-acetylmuramoyl-L-alanine amidase [K01448; EC 3.5.1.28]
  IRT44_10750: N-acetylmuramoyl-L-alanine amidase [K01448; EC 3.5.1.28]
  IRT44_11825: SH3 domain-containing protein [K01448; EC 3.5.1.28]
  IRT44_16715: N-acetylmuramoyl-L-alanine amidase [K01448; EC 3.5.1.28]
  IRT44_00845: efflux RND transporter periplasmic adaptor subunit [K03585]
  IRT44_02740: efflux RND transporter periplasmic adaptor subunit [K03585]
  IRT44_04460: efflux RND transporter periplasmic adaptor subunit [K03585]
  IRT44_10435: efflux RND transporter periplasmic adaptor subunit [K03585]
  IRT44_14700: efflux RND transporter periplasmic adaptor subunit [K03585]
  IRT44_00850: efflux RND transporter permease subunit [K18138]
  IRT44_02735: efflux RND transporter permease subunit [K18138]
  IRT44_04455: efflux RND transporter permease subunit [K18138]
  IRT44_14705: efflux RND transporter permease subunit [K18138]

This pathway is Cationic antimicrobial peptide (CAMP) resistance - Brevibacillus sedimenti.
KEGG pathway ased01503
Class: Human Diseases > Drug resistance: antimicrobial

Cationic antimicrobial peptides (CAMPs) play an important role in host defense against microbial infection and are key components of the innate immune response. These are found among all classes of life ranging from prokaryotes to humans. In addition to the natural peptides, thousands of synthetic variants have been produced. CAMPs weaken the integrity of the bacterial inner and outer membranes and subsequently kill bacterial cells. On the other hand, bacteria have developed a number of mechanisms against CAMPs. These resistance mechanisms include decreased affinity to CAMPs by substitution of anionic cell surface constituents with cationic molecules; biosynthesis and crosslinking of cell envelope components; external trapping mechanisms that bind or neutralize the CAMPs by direct secretion of proteins, or the release of CAMPs binding molecules from the host cell surface; membrane efflux pumps; and production of peptidases.
